MapMan bin: Protein homeostasis > ubiquitin-proteasome system > ubiquitin-fold protein conjugation > Cullin-based ubiquitylation complexes > SKP1-CUL1-FBX (SCF) E3 ubiquitin ligase complexes > F-BOX substrate adaptor activities > substrate adaptor (RAE-like)
Species: Capsicum annuum
Database: MapMan bin assignment (PLAZA 5.0)
Identifier: 19.2.2.8.1.4.4
Parent bin: Protein homeostasis > ubiquitin-proteasome system > ubiquitin-fold protein conjugation > Cullin-based ubiquitylation complexes > SKP1-CUL1-FBX (SCF) E3 ubiquitin ligase complexes > F-BOX substrate adaptor activities

Genes assigned to this bin (2):
- CAN.G1273.38
- CAN.G955.3
